Organism: Manacus vitellinus. Proteins placed by automatic annotation (unreviewed entries).

Sub-pathway: (R)-mevalonate from acetyl-CoA
Step 2 of 3: hydroxymethylglutaryl-CoA synthase (EC 2.3.3.10). Genes: N305_06121 (A0A093QV56), N305_12093 (A0A093ST61)
  acetoacetyl-CoA + acetyl-CoA + H2O = (3S)-3-hydroxy-3-methylglutaryl-CoA + CoA + H(+) [RHEA:10188]
Step 3 of 3: hydroxymethylglutaryl-CoA reductase (NADPH) (EC 1.1.1.34). Genes: N305_02340 (A0A093PQR8)
  (R)-mevalonate + 2 NADP(+) + CoA = (3S)-3-hydroxy-3-methylglutaryl-CoA + 2 NADPH + 2 H(+) [RHEA:15989]

Pathway: (R)-mevalonate biosynthesis (metabolic intermediate biosynthesis) in Manacus vitellinus.
